Organism: Muriicola jejuensis. Proteins placed by automatic annotation (unreviewed entries).

Sub-pathway: sulfite from sulfate
Step 2 of 3: adenylyl-sulfate kinase (EC 2.7.1.25). Genes: cysC (GWK09_13550, A0A6P0UG00)
  adenosine 5'-phosphosulfate + ATP = 3'-phosphoadenylyl sulfate + ADP + H(+) [RHEA:24152]

Pathway: hydrogen sulfide biosynthesis (sulfur metabolism) in Muriicola jejuensis.
